Organism: Oryza sativa japonica
Source: OryzaCyc PMN 17 (computationally predicted pathway/genome database)

Steps:
1. S-adenosyl-L-methionine + O-phosphoethanolamine => H+ + S-adenosyl-L-homocysteine + N-methylethanolamine phosphate (EC 2.1.1.103)
   enzyme: phosphoethanolamine N-methyltransferase, encoded by Os06g0687450, Os05g0548900, Os05g0378800, Os10g0477100, Os01g0695100
2. H+ + N-methylethanolamine phosphate + CTP => CDP-N-methylethanolamine + pyrophosphate (EC 2.7.7.57)
   no enzyme is linked to this step in the database
3. CDP-N-methylethanolamine + a 1,2-diacyl-sn-glycerol => a phosphatidyl-N-methylethanolamine + CMP + H+ (EC 2.7.8)
   no enzyme is linked to this step in the database
4. S-adenosyl-L-methionine + a phosphatidyl-N-methylethanolamine => a phosphatidyl-N-dimethylethanolamine + H+ + S-adenosyl-L-homocysteine (EC 2.1.1.71)
   enzyme: phosphatidyl-N-methylethanolamine N-methyltransferase, encoded by Os02g0612100
5. S-adenosyl-L-methionine + a phosphatidyl-N-dimethylethanolamine => a phosphatidylcholine + S-adenosyl-L-homocysteine + H+ (EC 2.1.1.71)
   no enzyme is linked to this step in the database

Genes (6): Os06g0687450, Os05g0548900, Os05g0378800, Os10g0477100, Os01g0695100, Os02g0612100

This is the pathway phosphatidylcholine biosynthesis III

Identifier: PWY4FS-3
Pathway class: Phosphatidylcholine Biosynthesis
Part of: superpathway of phospholipid biosynthesis II (plants); superpathway of phosphatidylcholine biosynthesis
References: PMID 438165, 16666464

Summary:
Supporting evidence for this pathway in Oryza sativa Japonica Group: This pathway is on the list of Ubiquitous Plant Pathways (UPP) that was generated for the COMET project, which includes pathways that are thought to be present in all or most land plants. All UPP pathways are automatically imported into databases regardless of Pathologic predictions. Summary from MetaCyc: General Background A phosphatidylcholine is a phosphoglyceride composed of a glycerol backbone esterified to phosphocholine and two fatty acids. Phosphatidylcholine is a major component of eukaryotic cell membranes, in which it accounts for 40-60% of total phospholipids. It is also found in an estimated 10–15% of bacterial taxa, and especially in bacterial symbionts and pathogens of eukaryotes. Phosphatidylcholine is often referred to by the name lecithin, obtained from ancient Greek for egg yolk (lekithos), from which it was originally isolated. There are two variations of the molecular structure, since either an end carbon or a middle carbon of the glycerol can be attached to the phosphocholine. The phosphatidylcholine biosynthetic pathways vary among different organisms, and many variants have been described (see Phosphatidylcholine Biosynthesis). At least four alternative routes have been reported from plants, and additional routes were reported from animals, yeast and bacteria. About This Pathway At least four alternative routes have been reported in plants. The pathway depicted here depends on an initial N-methylation with phospho-base phosphoethanolamine, and followed by two downstream N-methylations on phosphatidyl-bases, phosphatidyl-N-methylethanolamine and phosphatidyl-N-dimethylethanolamine. In plants, phosphatidyl-N-methylethanolamine is believed to be derived from CDP-methylethanolamine, whereas in animals, it is a direct methylation product from phosphatidylethanolamine [PMID 438165]. Radio tracer experiments with crude cell extracts suggested such a pathway in soybean and carrot [PMID 16666464].
